MapMan bin: RNA biosynthesis > transcriptional regulation > MYB  transcription factor superfamily > transcription factor (REVEILLE)
Species: Chlamydomonas reinhardtii
Database: MapMan bin assignment (PLAZA 5.0)
Identifier: 15.5.2.4
Parent bin: RNA biosynthesis > transcriptional regulation > MYB  transcription factor superfamily

Genes assigned to this bin (2):
- CHLRE_06g275350v5 (uncharacterized protein)
- CHLRE_12g514400v5 (uncharacterized protein)
